Organism: Citrus clementina
Source: MapMan bin assignment (PLAZA 5.0)

Genes assigned to this bin (2):
- LOC18049477 (transportin MOS14)
- LOC18051535 (transportin MOS14)

MapMan bin: Protein translocation > nucleus > nucleocytoplasmic transport > cargo receptor activities > transport karyopherin (TNPO3)
Identifier: 23.5.1.2.15
Parent bin: Protein translocation > nucleus > nucleocytoplasmic transport > cargo receptor activities
